One subsystem of AGORA2 Paenibacillus tuaregi DSM 102801, a genome-scale metabolic model of Paenibacillus tuaregi DSM 102801, version 2.01: 5 reactions and 13 genes.
Reactions are grouped by the subsystem they have in other AGORA2 strains.

- Water + 1D-myo-inositol 1-phosphate(2-) → myo-inositol + hydrogenphosphate in the cytoplasm. Myo-Inositol 1-Phosphatase (EC 3.1.3.25), encoded by BN6628_RS03490 or BN6628_RS00110.
- myo-inositol + Nicotinamide adenine dinucleotide → 2-Inosose + proton + Nicotinamide adenine dinucleotide - reduced in the cytoplasm. inositol 2 dehydrogenase (EC 1.1.1.18), encoded by BN6628_RS01640 or BN6628_RS06750 or BN6628_RS01640 or BN6628_RS06750 or BN6628_RS02115 or BN6628_RS16995 or BN6628_RS07585 or BN6628_RS07580 or BN6628_RS09645 or BN6628_RS07595 or BN6628_RS06865.
- 2-Inosose → D-2,3-Diketo 4-deoxy-epi-inositol + Water in the cytoplasm. 2-Inosose dehydratase (EC 4.2.1.44), encoded by BN6628_RS09640 or BN6628_RS01645.
- Water + 1D-myo-inositol 3-phosphate(2-) → myo-inositol + hydrogenphosphate in the cytoplasm. Myo-Inositol 3-Phosphatase (EC 3.1.3.25), encoded by BN6628_RS03490 or BN6628_RS00110.
- Water + 1D-myo-inositol 4-phosphate(2-) → myo-inositol + hydrogenphosphate in the cytoplasm. Myo-Inositol 4-Phosphatase (EC 3.1.3.25), encoded by BN6628_RS00110 or BN6628_RS03490.

Genes: BN6628_RS09640, BN6628_RS01645, BN6628_RS01640, BN6628_RS06750, BN6628_RS02115, BN6628_RS16995, BN6628_RS07585, BN6628_RS07580, BN6628_RS09645, BN6628_RS07595, BN6628_RS06865, BN6628_RS03490, BN6628_RS00110

Subsystem: Inositol phosphate metabolism